FMN biosynthesis in Pollutimonas subterranea

Class: Cofactor biosynthesis. Proteins placed by automatic annotation (unreviewed entries).

Sub-pathway: FMN from riboflavin (ATP route)
Step 1 of 1: riboflavin kinase (EC 2.7.1.26); FAD synthase (EC 2.7.7.2). Genes: CR159_18145 (A0A2N4U0A5)
  riboflavin + ATP = FMN + ADP + H(+) [RHEA:14357]
  FMN + ATP + H(+) = FAD + diphosphate [RHEA:17237]
